A KEGG organism pathway
Organism: Trichoderma asperellum (Eukaryotes > Fungi > Ascomycetes > Sordariomycetes)
Derived from the reference map by orthology, which does not show that the pathway is active here.

## Genes
  FEN1 (36607638): flap endonuclease-1 [K04799; EC 3.1.-.-]
  TrAFT101_011619 (36611032): DNA ligase 4 [K10777; EC 6.5.1.1]
  TrAFT101_008598 (36614935): DNA ligase 4 [K10777; EC 6.5.1.1]
  MUS23 (36618272): double-strand break repair protein MRE11 [K10865]
  TrAFT101_005644 (90966625): DNA repair protein RAD50 [K10866; EC 3.6.-.-]
  TrAFT101_001280 (36613089): ATP-dependent DNA helicase 2 subunit 1 [K10884]
  TrAFT101_004133 (36613129): ATP-dependent DNA helicase 2 subunit 2 [K10885]
  TrAFT101_006518 (36618357): DNA cross-link repair 1C protein [K10887; EC 3.1.-.-]
  TrAFT101_007658 (36610960): DNA polymerase IV [K10981; EC 2.7.7.7]
  TrAFT101_009107 (36614605): DNA polymerase IV [K10981; EC 2.7.7.7]

The pathway described above: Non-homologous end-joining - Trichoderma asperellum
KEGG pathway tasp03450
Class: Genetic Information Processing > Replication and repair

Nonhomologous end joining (NHEJ) eliminates DNA double-strand breaks (DSBs) by direct ligation. NHEJ involves binding of the KU heterodimer to double-stranded DNA ends, recruitment of DNA-PKcs (MRX complex in yeast), processing of ends, and recruitment of the DNA ligase IV (LIG4)-XRCC4 complex, which brings about ligation. A recent study shows that bacteria accomplish NHEJ using just two proteins (Ku and DNA ligase), whereas eukaryotes require many factors. NHEJ repairs DSBs at all stages of the cell cycle, bringing about the ligation of two DNA DSBs without the need for sequence homology, and so is error-prone.
